Glycolysis in Aerolutibacter ruishenii

Class: Carbohydrate degradation. Proteins placed by automatic annotation (unreviewed entries).

Sub-pathway: D-glyceraldehyde 3-phosphate and glycerone phosphate from D-glucose
Step 2 of 4: glucose-6-phosphate isomerase (EC 5.3.1.9). Genes: pgi (IP93_00883, A0A562LY12)
  alpha-D-glucose 6-phosphate = beta-D-fructose 6-phosphate [RHEA:11816]
Step 3 of 4: diphosphate--fructose-6-phosphate 1-phosphotransferase (EC 2.7.1.90). Genes: pfp (IP93_01965, A0A562LRY3)
  beta-D-fructose 6-phosphate + diphosphate = beta-D-fructose 1,6-bisphosphate + phosphate + H(+) [RHEA:13613]
Step 4 of 4: fructose-bisphosphate aldolase (EC 4.1.2.13). Genes: IP93_02586 (A0A562LK35)
  beta-D-fructose 1,6-bisphosphate = D-glyceraldehyde 3-phosphate + dihydroxyacetone phosphate [RHEA:14729]

Sub-pathway: D-glyceraldehyde 3-phosphate from glycerone phosphate
Step 1 of 1: triose-phosphate isomerase (EC 5.3.1.1). Genes: tpiA (IP93_00918, A0A562LY78)
  D-glyceraldehyde 3-phosphate = dihydroxyacetone phosphate [RHEA:18585]

Sub-pathway: pyruvate from D-glyceraldehyde 3-phosphate
Step 2 of 5: phosphoglycerate kinase (EC 2.7.2.3). Genes: pgk (IP93_02582, A0A562LK16)
  (2R)-3-phosphoglycerate + ATP = (2R)-3-phospho-glyceroyl phosphate + ADP [RHEA:14801]
Step 3 of 5: phosphoglycerate mutase (2,3-diphosphoglycerate-dependent) (EC 5.4.2.11); phosphoglycerate mutase (2,3-diphosphoglycerate-independent) (EC 5.4.2.12). Genes: gpmI (IP93_03101, A0A562LCK2)
  (2R)-2-phosphoglycerate = (2R)-3-phosphoglycerate [RHEA:15901]
Step 4 of 5: phosphopyruvate hydratase (EC 4.2.1.11). Genes: eno (IP93_02488, A0A562LKV9)
  (2R)-2-phosphoglycerate = phosphoenolpyruvate + H2O [RHEA:10164]
Step 5 of 5: pyruvate kinase (EC 2.7.1.40). Genes: IP93_02585 (A0A562LK39)
  pyruvate + ATP = phosphoenolpyruvate + ADP + H(+) [RHEA:18157]
